Isopentenyl diphosphate biosynthesis via mevalonate pathway in Alternaria arborescens

Class: Isoprenoid biosynthesis. Proteins placed by automatic annotation (unreviewed entries).

Sub-pathway: isopentenyl diphosphate from (R)-mevalonate
Step 1 of 3: mevalonate kinase (EC 2.7.1.36). Genes: AA0113_g9014 (A0A4Q4RF34)
  (R)-mevalonate + ATP = (R)-5-phosphomevalonate + ADP + H(+) [RHEA:17065]
Step 2 of 3: phosphomevalonate kinase (EC 2.7.4.2). Genes: AA0113_g1320 (A0A4V1X855)
  (R)-5-phosphomevalonate + ATP = (R)-5-diphosphomevalonate + ADP [RHEA:16341]
Step 3 of 3: diphosphomevalonate decarboxylase (EC 4.1.1.33). Genes: AA0113_g5338 (A0A4Q4S5R7)
  (R)-5-diphosphomevalonate + ATP = isopentenyl diphosphate + ADP + CO2 + phosphate [RHEA:23732]

Not placed at a step:
Other members. Genes: AA0113_g2822 (A0A4V1X7P2)
